Organism: Blastochloris viridis ATCC 19567, genome GCF_001402875.1 (Alphaproteobacteria); 1 of 2 orthologous groups of one pathway present.

- AsnB, Asparagine synthetase B (glutamine-hydrolyzing) (COG0367; EC 6.3.5.4): BVIR_RS01715 (WP_055036159.1, 586 aa), BVIR_RS02985 (WP_055036370.1, 635 aa), BVIR_RS04460 (WP_055036611.1, 653 aa), BVIR_RS13820 (WP_236823613.1, 605 aa)
  L-aspartate + L-glutamine + ATP + H2O = L-asparagine + L-glutamate + AMP + diphosphate + H(+)
Not found in this genome: AsnA (COG2502)

Pathway or system: Asparagine biosynthesis.
